Ribosome - Corylus avellana (European hazelnut)
KEGG pathway cave03010
Organism: Corylus avellana (European hazelnut) (Eukaryotes > Plants > Eudicots > Birch family)
Genes are placed on KEGG's reference pathway by orthology. The organism may not use every step.
Class: Genetic Information Processing > Translation

Genes
- RPS1 (132168058): small ribosomal subunit protein bS1c [K02945]
- PDE338 (132184935): protein PIGMENT DEFECTIVE 338, chloroplastic [K02945]
- rps2 (30215195): ribosomal protein S2 [K02967]
- rps3 (30215251): ribosomal protein S3 [K02982]
- rps4 (30215214): ribosomal protein S4 [K02986]
- 132178539: uncharacterized protein LOC132178539 [K02988]
- EMB3113 (132172630): small ribosomal subunit protein uS5c [K02988]
- 132184715: uncharacterized protein LOC132184715 [K02990]
- 132175075: small ribosomal subunit protein bS6c [K02990]
- 132180559: small ribosomal subunit protein uS7cz/uS7cy [K02992]
- rps7 (30215261): ribosomal protein S7 [K02992]
- rps7 (30215292): ribosomal protein S7 [K02992]
- rps8 (30215248): ribosomal protein S8 [K02994]
- 132168145: small ribosomal subunit protein uS9m [K02996]
- RPS9 (132183135): small ribosomal subunit protein uS9c [K02996]
- 132176328: small ribosomal subunit protein uS10c [K02946]
- rps11 (30215246): ribosomal protein S11 [K02948]
- NFD3 (132184565): small ribosomal subunit protein uS11m [K02948]
- rps12 (30215303): ribosomal protein S12 [K02950]
- rps12 (30215239): ribosomal protein S12 [K02950]
- 132163798: small ribosomal subunit protein uS13c-like [K02952]
- 132164005: small ribosomal subunit protein uS13m-like [K02952]
- 132164432: small ribosomal subunit protein uS13m-like isoform X1 [K02952]
- 132192137: small ribosomal subunit protein uS14m [K02954]
- rps14 (30215209): ribosomal protein S14 [K02954]
- rps15 (30215282): ribosomal protein S15 [K02956]
- 132189766: small ribosomal subunit protein bS16m/bS16c-like [K02959]
- rps16 (30215185): ribosomal protein S16 [K02959]
- 132171136: small ribosomal subunit protein bS16m/bS16c-like [K02959]
- 132171775: small ribosomal subunit protein bS16m/bS16c-like [K02959]
- 132171776: small ribosomal subunit protein bS16m/bS16c-like [K02959]
- RPS17 (132187307): small ribosomal subunit protein uS17c [K02961]
- rps18 (30215237): ribosomal protein S18 [K02963]
- rps19 (30215253): ribosomal protein S19 [K02965]
- rps19 (30215300): ribosomal protein S19 [K02965]
- PRPS20 (132175131): small ribosomal subunit protein bS20c [K02968]
- 132178636: uncharacterized protein LOC132178636 [K02970]
- 132191699: small ribosomal subunit protein uS5x-like [K02981]
- 132162190: small ribosomal subunit protein uS5x-like [K02981]
- 132166275: small ribosomal subunit protein uS3x-like [K02985]
- 132184497: small ribosomal subunit protein uS3x [K02985]
- 132188523: small ribosomal subunit protein eS1y [K02984]
- 132178874: small ribosomal subunit protein eS1y-like [K02984]
- 132170630: small ribosomal subunit protein eS1 [K02984]
- 132187795: small ribosomal subunit protein eS4z-like [K02987]
- 132164402: small ribosomal subunit protein eS4z [K02987]
- 132164686: small ribosomal subunit protein eS4z [K02987]
- RPS5A (132191890): small ribosomal subunit protein uS7 isoform X1 [K02989]
- 132182535: small ribosomal subunit protein uS7 [K02989]
- 132166637: small ribosomal subunit protein eS6-like [K02991]
- 132190315: small ribosomal subunit protein eS6 [K02991]
- 132181227: small ribosomal subunit protein eS7-like [K02993]
- 132184121: small ribosomal subunit protein eS7-like [K02993]
- 132185741: small ribosomal subunit protein eS7 [K02993]
- 132185745: small ribosomal subunit protein eS7 [K02993]
- 132189889: small ribosomal subunit protein eS8-like [K02995]
- 132179423: small ribosomal subunit protein eS8 [K02995]
- 132175009: small ribosomal subunit protein eS8 [K02995]
- 132176472: small ribosomal subunit protein uS4y-like [K02997]
- 132179772: small ribosomal subunit protein uS4y-like [K02997]
- 132182962: small ribosomal subunit protein uS4y [K02997]
- 132163146: small ribosomal subunit protein eS10z-like [K02947]
- 132168143: small ribosomal subunit protein eS10z-like [K02947]
- 132161949: small ribosomal subunit protein eS10z-like [K02947]
- 132175207: small ribosomal subunit protein eS10z-like [K02947]
- 132189724: small ribosomal subunit protein uS17 [K02949]
- 132184136: small ribosomal subunit protein uS17-like [K02949]
- 132185501: small ribosomal subunit protein uS17 [K02949]
- 132187284: small ribosomal subunit protein eS12 [K02951]
- 132188491: small ribosomal subunit protein uS15-like [K02953]
- 132181155: small ribosomal subunit protein uS15 [K02953]
- 132181858: small ribosomal subunit protein uS15-like [K02953]
- 132181994: small ribosomal subunit protein uS15-like [K02953]
- 132163430: small ribosomal subunit protein uS11x-like [K02955]
- 132191794: small ribosomal subunit protein uS11x-like [K02955]
- 132172270: small ribosomal subunit protein uS11x [K02955]
- 132177105: small ribosomal subunit protein uS19x [K02958]
- 132166631: small ribosomal subunit protein uS19x-like [K02958]
- 132170504: small ribosomal subunit protein uS19x-like [K02958]
- 132163816: small ribosomal subunit protein uS8z/uS8w-like [K02957]
- 132188800: small ribosomal subunit protein uS8z/uS8w [K02957]
- RPS15AE (132165880): small ribosomal subunit protein uS8my-like [K02957]
- 132166039: small ribosomal subunit protein uS8my [K02957]
- 132192262: small ribosomal subunit protein uS8-like [K02957]
- 132186029: small ribosomal subunit protein uS8z/uS8w [K02957]
- 132178724: small ribosomal subunit protein uS9 [K02960]
- 132189857: small ribosomal subunit protein uS9-like [K02960]
- 132183700: small ribosomal subunit protein eS17x-like [K02962]
- 132161879: small ribosomal subunit protein eS17-like [K02962]
- 132168079: small ribosomal subunit protein uS13z/uS13y/uS13x-like [K02964]
- PFL (132185904): small ribosomal subunit protein uS13z/uS13y/uS13x [K02964]
- 132181111: small ribosomal subunit protein eS19x [K02966]
- 132183229: small ribosomal subunit protein eS19x-like isoform X1 [K02966]
- 132187027: small ribosomal subunit protein uS10z/uS10x [K02969]
- 132180607: small ribosomal subunit protein uS10y [K02969]
- 132181119: small ribosomal subunit protein uS10y-like [K02969]
- 132184443: small ribosomal subunit protein uS10y [K02969]
- 132187548: small ribosomal subunit protein eS21y [K02971]
- 132184721: small ribosomal subunit protein eS21y [K02971]
- 132164811: small ribosomal subunit protein uS12 [K02973]
- 132161661: small ribosomal subunit protein uS12 isoform X1 [K02973]
- 132186165: small ribosomal subunit protein uS12 [K02973]
- 132163275: small ribosomal subunit protein eS24z-like [K02974]
- 132191050: small ribosomal subunit protein eS24z-like [K02974]
- 132170266: small ribosomal subunit protein eS24z [K02974]
- 132170267: small ribosomal subunit protein eS24z-like [K02974]
- 132163858: small ribosomal subunit protein eS25-like [K02975]
- 132168169: small ribosomal subunit protein eS25y [K02975]
- 132175371: small ribosomal subunit protein eS25w isoform X1 [K02975]
- 132163810: small ribosomal subunit protein eS26y-like [K02976]
- 132186056: small ribosomal subunit protein eS26x-like [K02976]
- 132177590: small ribosomal subunit protein eS27y [K02978]
- 132182436: small ribosomal subunit protein eS27y-like [K02978]
- 132161629: small ribosomal subunit protein eS27y-like [K02978]
- 132161682: small ribosomal subunit protein eS27y-like [K02978]
- 132180037: ubiquitin-ribosomal protein eS31 fusion protein-like [K02977]
- 132181441: ubiquitin-ribosomal protein eS31 fusion protein [K02977]
- 132191869: small ribosomal subunit protein uS2-like [K02998]
- 132186405: small ribosomal subunit protein uS2-like isoform X1 [K02998]
- EMB3126 (132180363): large ribosomal subunit protein uL1c [K02863]
- rpl2 (30215254): ribosomal protein L2 [K02886]
- rpl2 (30215299): ribosomal protein L2 [K02886]
- 132188409: large ribosomal subunit protein uL3c [K02906]
- RPL3P (132185652): large ribosomal subunit protein uL3m [K02906]
- RPL4 (132163645): large ribosomal subunit protein uL4c [K02926]
- 132170243: uncharacterized protein LOC132170243 [K02926]
- 132186374: large ribosomal subunit protein uL5c [K02931]
- 132165067: large ribosomal subunit protein uL6m-like [K02933]
- EMB2394 (132183129): large ribosomal subunit protein uL6c [K02933]
- 132173293: large ribosomal subunit protein uL6m-like [K02933]
- 132188280: uncharacterized protein LOC132188280 [K02935]
- 132168734: uncharacterized protein LOC132168734 [K02935]
- 132169704: uncharacterized protein LOC132169704 [K02935]
- 132169706: uncharacterized protein LOC132169706 [K02935]
- RPL12-A (132181727): large ribosomal subunit protein bL12c [K02935]
- 132174900: uncharacterized protein LOC132174900 [K02935]
- 132168107: uncharacterized protein LOC132168107 [K02939]
- RPL9 (132162741): large ribosomal subunit protein bL9c [K02939]
- 132189985: large ribosomal subunit protein uL10c-like [K02864]
- 132189995: large ribosomal subunit protein uL10c-like [K02864]
- PRPL11 (132176644): large ribosomal subunit protein uL11c [K02867]
- MRPL11 (132171921): large ribosomal subunit protein uL11m [K02867]
- 132183071: uncharacterized protein LOC132183071 [K02871]
- EMB1473 (132175296): large ribosomal subunit protein uL13c [K02871]
- rpl14 (30215249): ribosomal protein L14 [K02874]
- 132172083: large ribosomal subunit protein uL14mz [K02874]
- 132166095: uncharacterized protein LOC132166095 [K02876]
- RPL15 (132185781): large ribosomal subunit protein uL15c [K02876]
- 132188801: large ribosomal subunit protein uL16c-like isoform X1 [K02878]
- rpl16 (30215250): ribosomal protein L16 [K02878]
- 132186115: large ribosomal subunit protein uL16c-like [K02878]
- 132166345: uncharacterized protein LOC132166345 [K02879]
- 132191513: large ribosomal subunit protein bL17c [K02879]
- 132163073: uncharacterized protein LOC132163073 [K02881]
- 132167929: uncharacterized protein LOC132167929 [K02881]
- 132173038: large ribosomal subunit protein uL18c-like [K02881]
- 132176330: large ribosomal subunit protein bL19c [K02884]
- 132177501: large ribosomal subunit protein bL19cy-like [K02884]
- 132185699: large ribosomal subunit protein bL19cy-like [K02884]
- rpl20 (30215238): ribosomal protein L20 [K02887]
- 132186344: uncharacterized protein LOC132186344 [K02887]
- RPL21C (132189880): large ribosomal subunit protein bL21c [K02888]
- 132171304: large ribosomal subunit protein bL21m [K02888]
- 132162502: large ribosomal subunit protein bL21m-like [K02888]
- 132191445: large ribosomal subunit protein uL22c-like [K02890]
- 132180475: large ribosomal subunit protein uL22c-like [K02890]
- rpl22 (30215252): ribosomal protein L22 [K02890]
- 132166336: uncharacterized protein LOC132166336 [K02892]
- rpl23 (30215255): ribosomal protein L23 [K02892]
- rpl23 (30215298): ribosomal protein L23 [K02892]
- 132164142: uncharacterized protein LOC132164142 [K02895]
- RPL24 (132174715): large ribosomal subunit protein uL24c [K02895]
- 132187555: uncharacterized protein LOC132187555 [K02897]
- 132192175: uncharacterized protein LOC132192175 isoform X1 [K02897]
- RPL27 (132181234): large ribosomal subunit protein bL27c [K02899]
- 132184225: uncharacterized protein LOC132184225 [K02899]
- 132189746: large ribosomal subunit protein bL28m [K02902]
- PRPL28 (132178872): large ribosomal subunit protein bL28c [K02902]
- 132165990: large ribosomal subunit protein uL29c [K02904]
- 132180537: uncharacterized protein LOC132180537 [K02907]
- EMB2184 (132190188): large ribosomal subunit protein bL31c [K02909]
- 132178773: uncharacterized protein LOC132178773 [K02911]
- rpl33 (30215236): ribosomal protein L33 [K02913]
- 132170609: large ribosomal subunit protein bL34c [K02914]
- 132186045: uncharacterized protein LOC132186045 [K02914]
- PRPL35 (132185853): large ribosomal subunit protein bL35c [K02916]
- 132166034: uncharacterized protein LOC132166034 [K02919]
- 132166055: uncharacterized protein LOC132166055 [K02919]
- 132178824: large ribosomal subunit protein uL3y [K02925]
- 132184613: large ribosomal subunit protein uL3 [K02925]
- 132164692: large ribosomal subunit protein uL4-like [K02930]
- 132191922: large ribosomal subunit protein uL4 [K02930]
- 132167007: large ribosomal subunit protein uL18 [K02932]
- 132167726: large ribosomal subunit protein eL6z-like [K02934]
- 132192095: large ribosomal subunit protein eL6-like [K02934]
- 132188605: large ribosomal subunit protein uL30y [K02937]
- 132190049: large ribosomal subunit protein uL30y-like [K02937]
- 132181113: large ribosomal subunit protein uL30z-like [K02937]
- 132172220: large ribosomal subunit protein uL30y-like [K02937]
- 132182710: large ribosomal subunit protein eL8y-like [K02936]
- 132182944: large ribosomal subunit protein eL8y [K02936]
- 132174950: large ribosomal subunit protein eL8y-like [K02936]
- 132181660: large ribosomal subunit protein uL2-like [K02938]
- 132181665: large ribosomal subunit protein uL2-like [K02938]
- 132182289: large ribosomal subunit protein uL2x-like [K02938]
- EMB2296 (132172490): large ribosomal subunit protein uL2 [K02938]
- 132167564: large ribosomal subunit protein uL6-like [K02940]
- 132167745: large ribosomal subunit protein uL6-like [K02940]
- 132173288: large ribosomal subunit protein uL6 [K02940]
- 132163527: large ribosomal subunit protein uL16-like [K02866]
- 132170660: large ribosomal subunit protein uL16 [K02866]
- 132172532: large ribosomal subunit protein uL16 [K02866]
- 132162152: large ribosomal subunit protein uL1 [K02865]
- PGY1 (132164520): large ribosomal subunit protein uL1 [K02865]
- RPL16A (132181510): large ribosomal subunit protein uL5z [K02868]
- 132182893: large ribosomal subunit protein uL5z [K02868]
- 132172733: large ribosomal subunit protein uL5z-like [K02868]
- 132187094: large ribosomal subunit protein uL11-like [K02870]
- 132164132: large ribosomal subunit protein uL11 [K02870]
- 132192296: large ribosomal subunit protein uL11 [K02870]
- 132176080: large ribosomal subunit protein eL13z-like [K02873]
- 132190457: large ribosomal subunit protein eL13z [K02873]
- 132166215: large ribosomal subunit protein uL13w [K02872]
- 132179457: large ribosomal subunit protein uL13w-like [K02872]
- 132184266: large ribosomal subunit protein uL13w [K02872]
- 132165434: large ribosomal subunit protein eL14z-like [K02875]
- 132177697: large ribosomal subunit protein eL14y [K02875]
- 132176097: large ribosomal subunit protein eL15z [K02877]
- 132190706: large ribosomal subunit protein eL15z-like [K02877]
- 132176280: large ribosomal subunit protein uL22y-like [K02880]
- 132179320: large ribosomal subunit protein uL22y [K02880]
- 132182520: large ribosomal subunit protein eL18x-like [K02883]
- 132172114: large ribosomal subunit protein eL18y [K02883]
- 132172893: large ribosomal subunit protein eL18y-like [K02883]
- 132168791: large ribosomal subunit protein eL20-like [K02882]
- 132172644: large ribosomal subunit protein eL20-like [K02882]
- 132173885: large ribosomal subunit protein eL20 [K02882]
- 132183341: large ribosomal subunit protein eL19z [K02885]
- 132172726: large ribosomal subunit protein eL19y-like [K02885]
- 132184388: large ribosomal subunit protein eL19y-like [K02885]
- 132177351: large ribosomal subunit protein eL21z/eL21y [K02889]
- 132177352: large ribosomal subunit protein eL21z/eL21y [K02889]
- 132190228: large ribosomal subunit protein eL21-like [K02889]
- 132181219: large ribosomal subunit protein eL22y [K02891]
- 132181394: large ribosomal subunit protein eL22y [K02891]
- 132182275: large ribosomal subunit protein eL22y-like [K02891]
- 132171433: large ribosomal subunit protein eL22z [K02891]
- 132176166: large ribosomal subunit protein uL14x/uL14z/uL14y-like [K02894]
- 132179104: large ribosomal subunit protein uL14x/uL14z/uL14y [K02894]
- 132169003: large ribosomal subunit protein uL14x/uL14z/uL14y [K02894]
- 132170689: large ribosomal subunit protein uL14x/uL14z/uL14y-like [K02894]
- 132171032: large ribosomal subunit protein uL14x/uL14z/uL14y [K02894]
- 132164700: large ribosomal subunit protein uL23-like [K02893]
- 132186926: large ribosomal subunit protein uL23 isoform X1 [K02893]
- 132167008: probable ribosome biogenesis protein RLP24 [K02896]
- 132167620: large ribosomal subunit protein eL24 [K02896]
- 132191495: probable ribosome biogenesis protein RLP24 [K02896]
- 132161876: large ribosomal subunit protein eL24-like [K02896]
- 132175253: large ribosomal subunit protein eL24-like [K02896]
- 132187202: large ribosomal subunit protein uL24z [K02898]
- 132176199: large ribosomal subunit protein uL24y-like [K02898]
- 132176405: large ribosomal subunit protein eL27x-like [K02901]
- 132181283: large ribosomal subunit protein eL27 [K02901]
- 132178683: large ribosomal subunit protein uL15x [K02900]
- 132175202: large ribosomal subunit protein uL15x-like [K02900]
- 132187754: large ribosomal subunit protein eL28y-like [K02903]
- 132165656: large ribosomal subunit protein eL28y [K02903]
- 132163741: large ribosomal subunit protein eL30 [K02908]
- 132165784: large ribosomal subunit protein eL30-like [K02908]
- 132167611: large ribosomal subunit protein eL30-like [K02908]
- 132163707: large ribosomal subunit protein eL31-like [K02910]
- 132165586: large ribosomal subunit protein eL31 [K02910]
- 132168137: large ribosomal subunit protein eL31 [K02910]
- 132175534: large ribosomal subunit protein eL32z [K02912]
- 132166862: large ribosomal subunit protein eL32z-like [K02912]
- 132170556: large ribosomal subunit protein eL32z [K02912]
- 132178544: large ribosomal subunit protein eL34 [K02915]
- 132183155: large ribosomal subunit protein eL34z [K02915]
- 132187192: large ribosomal subunit protein uL29 [K02918]
- 132191844: large ribosomal subunit protein uL29y-like [K02918]
- 132162619: large ribosomal subunit protein eL33w [K02917]
- 132187385: large ribosomal subunit protein eL36x-like [K02920]
- 132188821: large ribosomal subunit protein eL36y-like [K02920]
- 132189827: large ribosomal subunit protein eL36x-like [K02920]
- 132190097: large ribosomal subunit protein eL37z-like [K02922]
- 132186204: large ribosomal subunit protein eL37x [K02922]
- 132183867: large ribosomal subunit protein eL43z isoform X1 [K02921]
- 132175061: large ribosomal subunit protein eL43z [K02921]
- 132187179: large ribosomal subunit protein eL38z/eL38y-like [K02923]
- 132179388: large ribosomal subunit protein eL38z/eL38y-like [K02923]
- 132190891: large ribosomal subunit protein eL38z/eL38y [K02923]
- 132190897: large ribosomal subunit protein eL38z/eL38y-like isoform X1 [K02923]
- UBQ1 (132191916): ubiquitin-ribosomal protein eL40 fusion protein [K02927]
- 132178558: large ribosomal subunit protein eL42 [K02929]
- 132179515: large ribosomal subunit protein eL42 [K02929]
- 132187349: large ribosomal subunit protein uL10 [K02941]
- 132164426: large ribosomal subunit protein uL10-like [K02941]
- 132189984: large ribosomal subunit protein P3 [K02942]
- 132184588: large ribosomal subunit protein P1 [K02942]
- 132186902: large ribosomal subunit protein P1-like [K02942]
- 132164694: large ribosomal subunit protein P2A-like [K02943]
- 132171084: large ribosomal subunit protein P2y-like [K02943]
- 132183880: large ribosomal subunit protein P2y-like [K02943]
- 132162136: large ribosomal subunit protein P2B-like [K02943]
- 132191181: 18S ribosomal RNA [K01979]
- 132191183: 28S ribosomal RNA [K01982]
